MapMan bin: Lipid metabolism > glycerolipid biosynthesis > phosphatidate
Species: Setaria italica
Database: MapMan bin assignment (PLAZA 5.0)
Identifier: 5.2.1
Parent bin: Lipid metabolism > glycerolipid biosynthesis
Child terms with annotated genes: Lipid metabolism > glycerolipid biosynthesis > phosphatidate > plastidial phosphatidate biosynthesis (2); Lipid metabolism > glycerolipid biosynthesis > phosphatidate > endoplasmic reticulum phosphatidate biosynthesis (18); Lipid metabolism > glycerolipid biosynthesis > phosphatidate > mitochondrial lysophosphatidate biosynthesis (7); Lipid metabolism > glycerolipid biosynthesis > phosphatidate > diacylglycerol kinase (8); Lipid metabolism > glycerolipid biosynthesis > phosphatidate > lyso-glycerophospholipid acyltransferase (1)

Lipid metabolism > glycerolipid biosynthesis > phosphatidate > plastidial phosphatidate biosynthesis (2):
Seita.9G307400, Seita.2G088200

Lipid metabolism > glycerolipid biosynthesis > phosphatidate > endoplasmic reticulum phosphatidate biosynthesis (18):
- Seita.5G386400
- Seita.7G204100
- Seita.9G101700
- Seita.3G188000
- Seita.8G207900
- Seita.3G223100
- Seita.5G350600
- Seita.3G350900
- Seita.9G527800
- Seita.9G556000
- Seita.5G340900
- Seita.5G447400
- Seita.2G339000
- Seita.1G116700
- Seita.4G285600
- Seita.3G218600
- Seita.3G193000
- Seita.9G261200

Lipid metabolism > glycerolipid biosynthesis > phosphatidate > mitochondrial lysophosphatidate biosynthesis (7):
Seita.3G334400, Seita.5G236200, Seita.5G028700, Seita.8G234000, Seita.5G060100, Seita.3G291600, Seita.9G023200

Lipid metabolism > glycerolipid biosynthesis > phosphatidate > diacylglycerol kinase (8):
Seita.1G346200, Seita.3G095700, Seita.3G363700, Seita.5G341700, Seita.6G043300, Seita.6G095800, Seita.7G253300, Seita.9G361200

Lipid metabolism > glycerolipid biosynthesis > phosphatidate > lyso-glycerophospholipid acyltransferase (1):
- Seita.3G029900
